EMBL GEMs Paracoccus alcaliphilus DSM 8512, a genome-scale metabolic model of Paracoccus alcaliphilus DSM 8512: subsystems with one or two reactions
The model file names no subsystems; reactions are grouped by the subsystem or pathway that their identifiers have in BiGG, VMH, KEGG or MetaCyc, so a group may be only a fragment of its pathway.

Benzoate degradation
1. 3-oxoadipyl-CoA thiolase (3OXCOAT), EC 2.3.1.174
   CoA + 3-Oxoadipyl-CoA → Acetyl-CoA + Succinyl-CoA  (cytosol)
   Genes: WP_090610513.1 or WP_090611140.1 or WP_090614672.1

Urea cycle and metabolism of amino groups
1. 4-Aminobutyraldehyde:NAD+ oxidoreductase (4ABUTD), EC 1.2.1.3
   4-Aminobutanal + H2O + NADP+ → 4-Aminobutanoate + 2 H+ + NADPH  (cytosol)
   Genes: WP_090612981.1

Nucleotide Metabolism
1. Adenylate kinase (Inorganic triphosphate) (ADK2), EC 2.7.4.3
   AMP + Inorganic triphosphate ⇌ ADP + Diphosphate  (cytosol)
   Genes: WP_090616030.1
2. CTP synthase  NH3 (CTPS1), EC 6.3.4.2
   ATP + Ammonium + UTP → ADP + CTP + 2 H+ + Phosphate  (cytosol)
   Genes: WP_090610695.1

Nucleotides
1. Adenylate kinase (d form) (ADKd)
   DAMP + DATP ⇌ 2 DADP  (cytosol)
   Genes: WP_090616030.1
2. Sulfate adenylyltransferase (SADT), EC 2.7.7.4
   ATP + H+ + Sulfate → Adenosine 5'-phosphosulfate + Diphosphate  (cytosol)
   Genes: WP_090613613.1

Coenzymes and prosthetic groups
1. 4 amino 5 hydroxymethyl 2 methylpyrimidine synthetase (AHMMPS_1)
   5-amino-1-(5-phospho-D-ribosyl)imidazole + H2O → 4-Amino-5-hydroxymethyl-2-methylpyrimidine + Glycolaldehyde + 0.5 O2 + Phosphate  (cytosol)
   Genes: WP_090610984.1

Purine metabolism (De novo)
1. Phosphoribosylaminoimidazole carboxylase  ATP dependent (AIRC1)
   5-amino-1-(5-phospho-D-ribosyl)imidazole + ATP + CO2 + H2O → 5-amino-1-(5-phospho-D-ribosyl)imidazole-4-carboxylate + ADP + 2 H+ + Phosphate  (cytosol)
   Genes: WP_090613619.1 and WP_090613621.1

IMP Biosynthesis
1. Phosphoribosylaminoimidazole carboxylase (AIRCr), EC 4.1.1.21
   5-amino-1-(5-phospho-D-ribosyl)imidazole + CO2 ⇌ 5-amino-1-(5-phospho-D-ribosyl)imidazole-4-carboxylate + H+  (cytosol)
   Genes: WP_090613619.1 and WP_090613621.1

Stickland Reaction
1. D-alanine transaminase (ALATA_D), EC 2.6.1.21
   2-Oxoglutarate + D-Alanine ⇌ D-Glutamate + Pyruvate  (cytosol)
   Genes: WP_090614427.1

Glycerolipid metabolism
1. Alcohol dehydrogenase  glycerol  NADP (ALCD19y), EC 1.1.1.72
   D-Glyceraldehyde + H+ + NADPH → Glycerol + NADP+  (cytosol)
   Genes: WP_090612537.1
2. D-Glyceraldehyde dehydrogenase (GLYALDDr), EC 1.2.1.3
   D-Glyceraldehyde + H2O + NAD+ → (R)-Glycerate + 2 H+ + NADH  (cytosol)
   Genes: WP_090612981.1 or WP_090615208.1

1 2 Propanediol Catabolism
1. Alcohol dehydrogenase Propanal (ALCD3ir), EC 1.1.1.202
   H+ + NADH + Propanal ⇌ NAD+ + 1-Propanol  (cytosol)
   Genes: WP_090611381.1
2. Methylmalonate-semialdehyde dehydrogenase (propanol) (MMSAD2), EC 1.2.1.87
   CoA + NAD+ + Propanal ⇌ H+ + NADH + Propanoyl-CoA  (cytosol)
   Genes: WP_090613082.1

Redox Metabolism
1. Aldehyde dehydrogenase  formaldehyde  NAD (ALDD1), EC 1.2.1.46
   Formaldehyde + H2O + NAD+ → Formate + 2 H+ + NADH  (cytosol)
   Genes: WP_090615208.1

Purine metabolism
1. Allantoin transport in via proton symport (ALLTNt2r)
   Allantoin [extracellular space] + H+ [extracellular space] ⇌ Allantoin [cytosol] + H+ [cytosol]
   Genes: WP_090616445.1
2. Gnnuc (GNNUC), EC 3.2.2.8
   Guanosine + H2O → Guanine + D-Ribose  (cytosol)
   Genes: WP_090612196.1

ARG transport
1. Arginine/ornithine antiporter (ARGORNt7)
   Ornithine [cytosol] + L-Arginine [extracellular space] ⇌ L-Arginine [cytosol] + Ornithine [extracellular space]
   Genes: WP_090610868.1

Glycine, serine and threonine metabolism
1. Betaine-aldehyde dehydrogenase (BETALDHx), EC 1.2.1.8
   Betaine aldehyde + H2O + NAD+ → Glycine betaine + 2 H+ + NADH  (cytosol)
   Genes: WP_090610167.1 or WP_090616826.1
2. Glycine-cleavage complex (GCCa), EC 1.4.4.2
   Glycine + H+ + Lipoylprotein → CO2 + S Aminomethyldihydrolipoylprotein  (cytosol)
   Genes: WP_090611615.1

Alternate Carbon and Nitrogen source, Amines and Polyamines Metabolism
1. Betaine-aldehyde dehydrogenase (BETALDHy), EC 1.2.1.8
   Betaine aldehyde + H2O + NADP+ → Glycine betaine + 2 H+ + NADPH  (cytosol)
   Genes: WP_090610167.1
2. CHOLINE-SULFATASE-RXN (CHOLSH), EC 3.1.6.6
   H2O + Choline sulfate → Choline + H+ + Sulfate  (cytosol)
   Genes: WP_090610923.1

Other Amino Acid Metabolism
1. Choline dehydrogenase (CHOLD), EC 1.1.1.1
   Choline + NAD+ → Betaine aldehyde + H+ + NADH  (cytosol)
   Genes: WP_090610166.1 or WP_090611381.1
2. D amino acid oxidase (DALAOX), EC 1.4.3.3
   D-Alanine + H2O + O2 → Hydrogen peroxide + Ammonium + Pyruvate  (cytosol)
   Genes: WP_090617845.1

Other function
1. Choline dehydrogenase  FAD dependent (CHOLD2), EC 1.1.99.1
   Choline + FAD → Betaine aldehyde + FADH2  (cytosol)
   Genes: WP_090610490.1

Transport, ABC system
1. Choline sulfate ABC transporter (CHOLSabc)
   ATP [cytosol] + H2O [cytosol] + Choline sulfate [periplasm] → ADP [cytosol] + H+ [cytosol] + Phosphate [cytosol] + Choline sulfate [cytosol]
   Genes: (WP_090615027.1 and WP_090615031.1 and WP_090615038.1) or (WP_090615031.1 and WP_090615035.1 and WP_090615038.1)
2. Urea transport via ABC system (periplasm) (UREAabcpp)
   ATP [cytosol] + H2O [cytosol] + Urea [periplasm] → ADP [cytosol] + H+ [cytosol] + Phosphate [cytosol] + Urea [cytosol]
   Genes: WP_090614081.1 and WP_090617865.1 and WP_090617869.1 and WP_090617871.1 and WP_090617873.1

Folate biosynthesis
1. Dihydroneopterin aldolase (DHNPA_1)
   Dihydroneopterin → Glycolaldehyde + 2 Amino 4 hydroxy 6 hydroxymethyl 7 8 dihydropteridine  (cytosol)
2. Dihydropteroate synthase (DHPS)
   4-Aminobenzoate + 2 Amino 4 hydroxy 6 hydroxymethyl 7 8 dihydropteridine → Dihydropteroate + H2O  (cytosol)
   Genes: WP_090614033.1

Pyrimidine catabolism
1. Dihydropyrimidinase (5,6-dihydrouracil) (DHPM1), EC 3.5.2.2
   5,6-dihydrouracil + H2O → H+ + N-Carbamoyl-beta-alanine  (cytosol)
2. B-ureidopropionase (UPPN), EC 3.5.1.6
   2 H+ + H2O + N-Carbamoyl-beta-alanine → Beta-Alanine + CO2 + Ammonium  (cytosol)
   Genes: WP_090612293.1

Riboflavin metabolism
1. GTP cyclohydrolase II (GTPCII)
   GTP + 3 H2O → Formate + 2 H+ + Diphosphate + 2 5 Diamino 6 hydroxy 4 5 phosphoribosylamino pyrimidine  (cytosol)
   Genes: WP_090615522.1 or WP_090617020.1
2. Diaminohydroxyphosphoribosylaminopyrimidine deaminase (DHPPDA)
   H+ + H2O + 2 5 Diamino 6 hydroxy 4 5 phosphoribosylamino pyrimidine → 5-Amino-6-(5'-phosphoribosylamino)uracil + Ammonium  (cytosol)
   Genes: WP_090615625.1

Fatty acid synthesis
1. Fatty acid biosynthesis (n-C20:0) (FASC200ACP)
   3 H+ + Malonyl-[acyl-carrier protein] + 2 NADPH + Octadecanoyl-ACP (n-C18:0ACP) → Acyl carrier protein + CO2 + H2O + 2 NADP+ + Eicosanoyl-ACP (n-C20:0)  (cytosol)

Fructose and mannose metabolism
1. D Fructose 1 phosphate D glyceraldehyde 3 phosphate lyase (FBA2), EC 4.1.2.13
   D-Fructose 1-phosphate ⇌ Dihydroxyacetone phosphate + D-Glyceraldehyde  (cytosol)
   Genes: WP_090611476.1
2. D sorbitol dehydrogenase  D fructose producing (SBTD_D2), EC 1.1.1.15
   NAD+ + D-Sorbitol → D-Fructose + H+ + NADH  (cytosol)
   Genes: WP_090611393.1

Methane metabolism
1. Formate dehydrogenase (FDH), EC 1.2.1.2
   Formate + NAD+ → CO2 + NADH  (cytosol)
   Genes: (WP_090610220.1 and WP_090617064.1) or (WP_090610520.1 and WP_090610522.1 and WP_090611439.1) or (WP_090610069.1 and WP_090610070.1 and WP_090610221.1 and WP_090610222.1)

Membrane bioenergetics
1. FMN reductase  NADPH dependent (FMNRy)
   FMN + H+ + NADPH → NADP+ + Flavin mononucleotide reduced  (cytosol)

Glycolysis
1. GADktpp, EC 1.1.99.3
   FAD [cytosol] + D-Gluconate [periplasm] ⇌ FADH2 [cytosol] + 2-Dehydro-D-gluconate [periplasm]

Putative Transporters
1. D-galactarte transport via proton symport, reversible (GALCTt2r)
   D-Galactarate [extracellular space] + H+ [extracellular space] ⇌ D-Galactarate [cytosol] + H+ [cytosol]
2. 4-aminobutyrate/glutamate antiport (GLUABUTt7)
   4-Aminobutanoate [cytosol] + L-Glutamate [extracellular space] ⇌ L-Glutamate [cytosol] + 4-Aminobutanoate [extracellular space]

One carbon pool by folate
1. Glycine cleavage complex (GCCb), EC 2.1.2.10
   5,6,7,8-Tetrahydrofolate + S Aminomethyldihydrolipoylprotein → 5,10-Methylenetetrahydrofolate + Ammonium + Dihydrolipolprotein  (cytosol)
   Genes: WP_090610859.1

Galactose metabolism
1. Beta-glucuronidase (tryptophanyl) (GLCAASE3)
   H2O + Tryptophanyl-beta-D-glucuronide → D-Glucuronate + H+ + L-Tryptophan  (cytosol)
2. Glucuronosyltransferase (tryptophanyl) (GLCURT)
   L-Tryptophan + UDP-D-glucuronate ⇌ UDP + Tryptophanyl-beta-D-glucuronide  (cytosol)

Glyoxylate Metabolism
1. Glycolate dehydrogenase (NAD) (GLYCLTDx), EC 1.1.1.79
   Glyoxylate + H+ + NADH → Glycolate + NAD+  (cytosol)
   Genes: WP_090610689.1 or WP_090612650.1 or WP_090616176.1
2. Glycolate dehydrogenase (NADP) (GLYCLTDy), EC 1.1.1.79
   Glyoxylate + H+ + NADPH → Glycolate + NADP+  (cytosol)
   Genes: WP_090610689.1 or WP_090612650.1 or WP_090616176.1

Calvin cycle/Pentose phosphate pathway
1. Glyoxalase I; Ni-dependent (GLYOX_1), EC 4.4.1.5
   (R)-S-Lactoylglutathione ⇌ Reduced glutathione + Methylglyoxal  (cytosol)
   Genes: WP_090612561.1

Terpenoid backbone biosynthesis
1. Hydroxymethylglutaryl-CoA lyase (HMGL), EC 4.1.3.4
   Hydroxymethylglutaryl CoA → Acetoacetate + Acetyl-CoA  (cytosol)
   Genes: WP_090612513.1

Citrate cycle (TCA cycle)
1. Isocitrate dehydrogenase (NAD) (ICDHx), EC 1.1.1.41
   Isocitrate + NAD+ ⇌ 2-Oxoglutarate + CO2 + NADH  (cytosol)
   Genes: WP_090610372.1

Channel-type facilitator
1. Potassium transport out via proton antiport (Kt3r)
   Potassium [cytosol] + H+ [extracellular space] → H+ [cytosol] + Potassium [extracellular space]
   Genes: WP_090612446.1 or WP_090612454.1 or WP_090616150.1 or WP_090616154.1 or WP_090616157.1 or WP_090616161.1

Starch and sucrose metabolism
1. Alpha glucosidase (MALT), EC 3.2.1.20
   H2O + Maltose → 2 D-Glucose  (cytosol)
   Genes: WP_090612984.1

Inositol phosphate metabolism
1. Myo Inositol 1 phosphate synthase (MI1PS), EC 5.5.1.4
   D-Glucose 6-phosphate → 1D-myo-Inositol 1-phosphate  (cytosol)

Inositol Metabolism
1. Methylmalonate-semialdehyde dehydrogenase (malonic semialdehyde) (MMSAD3), EC 1.2.1.27
   CoA + Malonate semialdehyde + NAD+ → Acetyl-CoA + CO2 + NADH  (cytosol)
   Genes: WP_090613082.1

Other
1. Ammomnium proton dissociation (NH3c)
   H+ + Ammonia ⇌ Ammonium  (cytosol)
   Genes: none (spontaneous)

Biomass and maintenance functions
1. Nucleoside-triphosphatase (ATP) (NTP1), EC 3.6.4.9
   ATP + H2O → ADP + H+ + Phosphate  (cytosol)
   Genes: WP_090610032.1 or WP_090611999.1
2. ATP maintenance requirement (ATPM), EC 3.6.1.15, 3.6.1.3, 3.6.1.5
   ATP + H2O → ADP + H+ + Phosphate  (cytosol)
   Genes: none (spontaneous)

Nitrite metabolism
1. NTRARz
   Nitrate + Reduced thioredoxin → H2O + Nitrite + Oxidized thioredoxin  (cytosol)
   Genes: WP_090614247.1

Aromatic Acid Breakdown
1. Phenylacetic acid transport via outer membrane porin (PACt1)
   Phenylacetic acid [extracellular space] ⇌ Phenylacetic acid [periplasm]
   Genes: WP_090610835.1

Gluconeogenesis
1. Pyruvate dehydrogenase (lipoamide) (PDHa), EC 1.2.4.1
   H+ + Pyruvate + Lipoamide → CO2 + S-Acetyldihydrolipoamide  (cytosol)
   Genes: WP_090610712.1 or WP_090617948.1
2. Pyruvate dehydrogenase (dihydrolipoamide) reversible (PDHbr), EC 2.3.1.12
   CoA + S-Acetyldihydrolipoamide ⇌ Acetyl-CoA + Dihydrolipoamide  (cytosol)
   Genes: WP_090617950.1

Respiration
1. Polyphosphate kinase (PPK2r)
   ATP + Diphosphate → ADP + Inorganic triphosphate  (cytosol)
   Genes: WP_090614070.1 or WP_090616197.1
2. Polyphosphate kinase (PPKr)
   ATP + Phosphate → ADP + Diphosphate  (cytosol)
   Genes: WP_090616197.1

Vitamin B6 metabolism
1. Pyridoxine oxidase (PYDXNO), EC 1.4.3.5
   O2 + Pyridoxine → Hydrogen peroxide + Pyridoxal  (cytosol)
   Genes: WP_090614518.1

Secondary transporters
1. D sorbitol transport in via proton symport (SBTt2)
   H+ [extracellular space] + D-Sorbitol [extracellular space] → H+ [cytosol] + D-Sorbitol [cytosol]

Alanine, aspartate and glutamate metabolism
1. Serine-pyruvate aminotransferase (SPTc), EC 2.6.1.51
   Pyruvate + L-Serine ⇌ L-Alanine + Hydroxypyruvate  (cytosol)
   Genes: WP_090616217.1 or WP_090616795.1

Oxidoreduction of electron transfer metabolites
1. Succinyl-coA reductase (NADPH) (SSCOARy), EC 1.2.1.76
   H+ + NADPH + Succinyl-CoA ⇌ CoA + NADP+ + Succinic semialdehyde  (cytosol)
   Genes: WP_090616893.1

SUCC transport
1. Succinate transport via ABC system (SUCCabc)
   ATP [cytosol] + H2O [cytosol] + Succinate [extracellular space] → ADP [cytosol] + H+ [cytosol] + Phosphate [cytosol] + Succinate [cytosol]
   Genes: WP_090610640.1

SUC transport
1. Sucrose transport in via ABC transport (SUCRabc)
   ATP [cytosol] + H2O [cytosol] + Sucrose [extracellular space] → ADP [cytosol] + H+ [cytosol] + Phosphate [cytosol] + Sucrose [cytosol]

ATP-driven transport
1. L-threonine transport via ABC system (THRabc)
   ATP [cytosol] + H2O [cytosol] + L-Threonine [extracellular space] → ADP [cytosol] + H+ [cytosol] + Phosphate [cytosol] + L-Threonine [cytosol]
   Genes: WP_090610901.1 and WP_090615716.1 and WP_090615719.1 and WP_090615723.1 and WP_090617736.1

Thiamine metabolism
1. Thiaminase (TMN), EC 3.5.99.2
   H2O + Thiamin → 4-Amino-5-hydroxymethyl-2-methylpyrimidine + 4-Methyl-5-(2-hydroxyethyl)-thiazole + H+  (cytosol)

Tryptophan metabolism
1. Tryptophan transaminase (TRPTA), EC 2.6.1.27
   2-Oxoglutarate + L-Tryptophan ⇌ L-Glutamate + Indolepyruvate  (cytosol)
   Genes: WP_090614533.1 or WP_090616531.1 or WP_090616887.1

UREA CYCLE
1. Urease (UREA), EC 3.5.1.5
   2 H+ + H2O + Urea → CO2 + 2 Ammonium  (cytosol)
   Genes: WP_090612671.1 and WP_090612676.1 and WP_090612681.1